Organism: Chlamydomonas reinhardtii
Source: MapMan bin assignment (MapMan 3, JGI v5.5)

Genes assigned to this bin (8):
- CHLRE_10g425350v5 (uncharacterized protein)
- CHLRE_11g467636v5 (uncharacterized protein)
- CHLRE_11g467637v5 (uncharacterized protein)
- CHLRE_14g632650v5 (uncharacterized protein)
- CHLRE_02g141886v5 (uncharacterized protein)
- CHLRE_14g632700v5 (uncharacterized protein)
- CHLRE_14g632750v5 (uncharacterized protein)
- CHLRE_11g467634v5 (uncharacterized protein)

Further genes annotated to more specific terms (1):
CHLRE_03g206369v5

MapMan bin: protein > postranslational modification > kinase > receptor like cytoplasmatic kinase VII;protein > postranslational modification
Parent bin: protein > postranslational modification > kinase > receptor like cytoplasmatic kinase VII;protein
Child terms with annotated genes: protein > postranslational modification > kinase > receptor like cytoplasmatic kinase VII;protein > postranslational modification > kinase;protein (1)
